# Coenzyme metabolism > thiamine pyrophosphate biosynthesis > thiazole biosynthesis > biosynthetic protein (Thi4)

Organism: Lactuca sativa
Source: MapMan bin assignment (PLAZA 5.0)

Genes assigned to this bin (2):
- Lsat_1_v5_gn_5_5940
- Lsat_1_v5_gn_7_107941

Identifier: 7.2.2.1
Parent bin: Coenzyme metabolism > thiamine pyrophosphate biosynthesis > thiazole biosynthesis
